A KEGG organism pathway
Organism: Coprobacter fastidiosus (Prokaryotes > Bacteria > Bacteroidota > Coprobacter)
The steps and any description are KEGG's general ones. This genome's genes are matched to them by orthology.

## Genes
* mnmA_1 (Cfast33896_08980): tRNA 2-thiouridine(34) synthase MnmA [K00566; EC 2.8.1.13]
* mnmA_2 (Cfast33896_14950): tRNA 2-thiouridine(34) synthase MnmA [K00566; EC 2.8.1.13]
* mnmA_3 (Cfast33896_17180): tRNA 2-thiouridine(34) synthase MnmA [K00566; EC 2.8.1.13]
* Cfast33896_08180: HesA/MoeB/ThiF family protein [K21029; EC 2.7.7.80]
* thiS (Cfast33896_08110): sulfur carrier protein ThiS [K03154]

This pathway is Sulfur relay system - Coprobacter fastidiosus.
KEGG pathway cfas04122
Class: Genetic Information Processing > Folding, sorting and degradation

Ubiquitin and ubiquitin-like proteins (Ubls) are signalling messengers that control many cellular functions, such as cell proliferation, apoptosis, and DNA repair. It is suggested that Ub-protein modification evolved from prokaryotic sulfurtransfer systems. Molybdenum cofactor (Moco) and thiamin are sulfur-containing cofactors whose biosynthesis includes a key sulfur transfer step that uses unique sulfur carrier proteins, MoaD and ThiS. Ubiquitin, MoaD, and ThiS are all structurally related proteins whose C-termini are activated through adenylation by homologous E1-like enzymes. s2T biosynthesis may share similar chemistry with Moco and thiamin synthesis. In Saccharomyces cerevisiae, Urm1 and Uba4 function as part of a ubl protein conjugation system, though they have sequence homology to bacterial sulfur-transfer enzymes and the ability to function in sulfur transfer.
